# External stimuli response > pathogen > defense mechanisms > systemic acquired resistance (SAR) > pipecolic acid metabolism > pipecolate oxidase (SOX)

Organism: Arabidopsis thaliana
Source: MapMan bin assignment (MapMan store resource 532)

Genes assigned to this bin (1):
- AT2G24580 (FAD-dependent oxidoreductase family protein)

Identifier: 26.9.3.1.5.4
Parent bin: External stimuli response > pathogen > defense mechanisms > systemic acquired resistance (SAR) > pipecolic acid metabolism
